EMBL GEMs Nevskia soli DSM 19509: Nucleotide Salvage Pathway
Organism: Nevskia soli DSM 19509
91 reactions and 60 genes.
The model file names no subsystems; reactions are grouped by the subsystem or pathway that their identifiers have in BiGG, VMH, KEGG or MetaCyc, so a group may be only a fragment of its pathway.

- AMP + ATP <=> 2 ADP in the cytosol. Adenylate kinase (EC 2.7.4.3), encoded by WP_029921877.1 or WP_029922778.1.
- AMP + GTP <=> ADP + GDP in the cytosol. Adentylate kinase (GTP) (EC 2.7.4.4), encoded by WP_029921877.1 or WP_029922778.1.
- ATP => CAMP + Diphosphate in the cytosol. Adenylate cyclase (EC 4.6.1.1), encoded by WP_029919351.1 or WP_029922207.1 or WP_051748810.1 or WP_051749150.1 or (WP_029920379.1 and WP_029920679.1).
- CAMP + H2O => AMP + H+ in the cytosol. 3',5'-cyclic-nucleotide phosphodiesterase (EC 3.1.4.53), encoded by WP_051748961.1 or WP_051749465.1 or WP_084182950.1.
- ADPribose + H2O => AMP + 2 H+ + Alpha-D-Ribose 5-phosphate in the cytosol. ADPribose diphosphatase (EC 3.6.1.13), encoded by WP_029919142.1.
- 2 ATP + H+ => P1,P4-Bis(5'-adenosyl) tetraphosphate + Diphosphate in the cytosol. Ap4A synthetase (EC 2.7.7), encoded by WP_029923299.1.
- P1,P4-Bis(5'-adenosyl) tetraphosphate + H2O => 2 ADP + 2 H+ in the cytosol. Ap4A hydrolase (EC 3.6.1.41), encoded by WP_029918957.1.
- ATP + H+ + H2O => ITP + Ammonium in the cytosol. ATP amine hydrolysis (spontaneous) (EC 3.5.4.18), spontaneous (no gene).
- AMP + ITP <=> ADP + IDP in the cytosol. Adentylate kinase (ITP), encoded by WP_029921877.1 or WP_029922778.1.
- H2O + ITP => H+ + IMP + Diphosphate in the cytosol. Nucleoside triphosphate pyrophosphorylase (itp) (EC 3.6.1.8), encoded by WP_029921722.1.
- H2O + IMP => Inosine + Phosphate in the cytosol. 5'-nucleotidase (IMP) (EC 3.1.3.5), encoded by WP_029920665.1.
- ATP + Inosine => ADP + H+ + IMP in the cytosol. Insosine kinase (EC 2.7.1.73), no gene assigned.
- Cytosine + H+ + H2O => Ammonium + Uracil in the cytosol. Cytosine deaminase (EC 3.5.4.1), encoded by WP_084182692.1.
- Deoxyuridine + Phosphate <=> 2-Deoxy-D-ribose 1-phosphate + Uracil in the cytosol. Deoxyuridine phosphorylase (EC 2.4.2.4), encoded by WP_084183077.1.
- Deoxyadenosine + Phosphate <=> 2-Deoxy-D-ribose 1-phosphate + Adenine in the cytosol. Purine-nucleoside phosphorylase (Deoxyadenosine) (EC 2.4.2.1), no gene assigned.
- Deoxyinosine + Phosphate <=> 2-Deoxy-D-ribose 1-phosphate + Hypoxanthine in the cytosol. Purine-nucleoside phosphorylase (Deoxyinosine) (EC 2.4.2.4), no gene assigned.
- Phosphate + Thymidine <=> 2-Deoxy-D-ribose 1-phosphate + Thymine in the cytosol. Thymidine phosphorylase (EC 2.4.2.4), encoded by WP_084183077.1.
- H2O + Hypoxanthine + NAD+ => H+ + NADH + Xanthine in the cytosol. Hypoxanthine dehydrogenase (EC 1.17.1.4), encoded by WP_029918904.1 or WP_029922441.1.
- H2O + NAD+ + Xanthine => H+ + NADH + Urate in the cytosol. Xanthine dehydrogenase (EC 1.17.1.4), encoded by WP_029918904.1 or WP_029922441.1.
- Hypoxanthine + 5-Phospho-alpha-D-ribose 1-diphosphate => IMP + Diphosphate in the cytosol. Hypoxanthine phosphoribosyltransferase (Hypoxanthine) (EC 2.4.2.8), encoded by WP_029920680.1.
- Adenine + H+ + H2O => Hypoxanthine + Ammonium in the cytosol. Adenine deaminase (EC 3.5.4.2), encoded by WP_029920909.1.
- Adenine + 5-Phospho-alpha-D-ribose 1-diphosphate => AMP + Diphosphate in the cytosol. Adenine phosphoribosyltransferase (EC 2.4.2.8), encoded by WP_029918708.1.
- ATP + CMP <=> ADP + CDP in the cytosol. Cytidylate kinase (CMP) (EC 2.7.4.25), encoded by WP_029920578.1.
- ATP + CDP <=> ADP + CTP in the cytosol. Nucleoside-diphosphate kinase (ATP:CDP) (EC 2.7.4.6), encoded by WP_029920934.1.
- CTP + H2O => CMP + H+ + Diphosphate in the cytosol. Nucleoside triphosphate pyrophosphorylase (ctp) (EC 3.6.1.8), encoded by WP_029920589.1.
- CDP + Reduced thioredoxin => DCDP + H2O + Oxidized thioredoxin in the cytosol. Ribonucleoside-diphosphate reductase (CDP) (EC 1.17.4.1), encoded by WP_029919677.1 or WP_029922536.1 or WP_029922602.1 or (WP_029919167.1 and WP_029919168.1).
- ATP + DCMP <=> ADP + DCDP in the cytosol. Cytidylate kinase (dCMP) (EC 2.7.4.25), encoded by WP_029920578.1.
- ATP + DCDP <=> ADP + DCTP in the cytosol. Nucleoside-diphosphate kinase (ATP:dCDP) (EC 2.7.4.6), encoded by WP_029920934.1.
- DCTP + H+ + H2O => DUTP + Ammonium in the cytosol. DCTP deaminase (EC 3.5.4.13), encoded by WP_029920306.1 or WP_084183407.1.
- DUTP + H2O => DUMP + H+ + Diphosphate in the cytosol. DUTP diphosphatase (EC 3.6.1.23), encoded by WP_029919659.1 or WP_029920589.1.
- DUMP + H2O => Deoxyuridine + Phosphate in the cytosol. 5'-nucleotidase (dUMP) (EC 3.1.3.89), encoded by WP_029920665.1.
- ATP + Deoxyuridine => ADP + DUMP + H+ in the cytosol. Deoxyuridine kinase (ATP:Deoxyuridine) (EC 2.7.1.21), no gene assigned.
- DUMP + 5,10-Methylenetetrahydrofolate => 7,8-Dihydrofolate + DTMP in the cytosol. Thymidylate synthase (EC 2.1.1.45), encoded by WP_029921278.1 or WP_029922920.1.
- ATP + DTMP <=> ADP + DTDP in the cytosol. DTMP kinase (EC 2.7.4.9), encoded by WP_029920614.1.
- ATP + DTDP <=> ADP + DTTP in the cytosol. Nucleoside-diphosphate kinase (ATP:dTDP) (EC 2.7.4.6), encoded by WP_029920934.1.
- DTTP + H2O => DTMP + H+ + Diphosphate in the cytosol. Nucleoside triphosphate pyrophosphorylase (dttp) (EC 3.6.1.19), encoded by WP_029920589.1.
- DTMP + H2O => Phosphate + Thymidine in the cytosol. 5'-nucleotidase (dTMP) (EC 3.1.3.89), encoded by WP_029920665.1.
- ATP + DUMP <=> ADP + DUDP in the cytosol. Uridylate kinase (dUMP) (EC 2.7.4.9), encoded by WP_029918693.1 or WP_029920614.1.
- ATP + DUDP <=> ADP + DUTP in the cytosol. Nucleoside-diphosphate kinase (ATP:dUDP) (EC 2.7.4.6), encoded by WP_029920934.1.
- DCTP + H2O => DCMP + H+ + Diphosphate in the cytosol. Nucleoside triphosphate pyrophosphorylase (dctp) (EC 3.6.1.65), encoded by WP_029920589.1.
- DCMP + H2O => Deoxycytidine + Phosphate in the cytosol. 5'-nucleotidase (dCMP) (EC 3.1.3.89), encoded by WP_029920665.1.
- 2 GTP => 2 Diphosphate + Cyclic diguanosine monophosphate in the cytosol. Diguanylate cyclase, encoded by WP_029919186.1 or WP_029919187.1 or WP_029921627.1 or WP_029922472.1 or WP_029922604.1 or WP_051748041.1 or WP_051748313.1 or WP_051748356.1 or WP_051749294.1 or WP_084182817.1 or WP_084182839.1 or WP_084183158.1 or WP_084183215.1 or WP_084183364.1.
- GTP + 2 H2O => GMP + 2 H+ + 2 Phosphate in the cytosol. GTP diphosphohydrolase (EC 3.6.1.5), encoded by WP_084183222.1.
- ATP + GMP <=> ADP + GDP in the cytosol. Guanylate kinase (GMP:ATP) (EC 2.7.4.8), encoded by WP_051749173.1.
- GMP + H2O => Guanosine + Phosphate in the cytosol. 5'-nucleotidase (GMP) (EC 3.1.3.5), encoded by WP_029920665.1.
- ATP + Guanosine => ADP + GMP + H+ in the cytosol. Guanosine kinase (EC 2.7.1.73), no gene assigned.
- Guanosine + Phosphate <=> Guanine + Alpha-D-Ribose 1-phosphate in the cytosol. Purine-nucleoside phosphorylase (Guanosine) (EC 2.4.2.15), no gene assigned.
- Guanine + 5-Phospho-alpha-D-ribose 1-diphosphate => GMP + Diphosphate in the cytosol. Guanine phosphoribosyltransferase (EC 2.4.2.8), encoded by WP_029918708.1 or WP_029920680.1.
- GTP + H+ + H2O => Ammonium + XTP in the cytosol. GTP amine hydrolysis (spontaneous), spontaneous (no gene).
- H2O + XTP => H+ + Diphosphate + Xanthosine 5'-phosphate in the cytosol. Nucleoside triphosphate pyrophosphorylase (xtp) (EC 3.6.1.66), encoded by WP_029921722.1.
- H2O + Xanthosine 5'-phosphate => Phosphate + Xanthosine in the cytosol. 5'-nucleotidase (XMP) (EC 3.1.3.5), encoded by WP_029920665.1.
- GTP => 3',5'-Cyclic GMP + Diphosphate in the cytosol. Guanylate cyclase (EC 4.6.1.2), encoded by WP_051748810.1 or WP_051749150.1.
- 3',5'-Cyclic GMP + H2O => GMP + H+ in the cytosol. 3',5'-cyclic-nucleotide phosphodiesterase (EC 3.1.4.35), encoded by WP_051748961.1 or WP_084182950.1.
- H2O + 5-Phosphoguanylyl(3->5)guanosine => 2 GMP + H+ in the cytosol. Linear diguanylate phosphodiesterase, no gene assigned.
- ATP + GDP <=> ADP + GTP in the cytosol. Nucleoside-diphosphate kinase (ATP:GDP) (EC 2.7.4.6), encoded by WP_029920934.1.
- ATP + UDP <=> ADP + UTP in the cytosol. Nucleoside-diphosphate kinase (ATP:UDP) (EC 2.7.4.6), encoded by WP_029920934.1.
- H2O + UTP => H+ + Diphosphate + UMP in the cytosol. Nucleoside triphosphate pyrophosphorylase (utp) (EC 3.6.1.8), encoded by WP_029920589.1.
- H2O + UMP => Phosphate + Uridine in the cytosol. 5'-nucleotidase (UMP) (EC 3.1.3.5), encoded by WP_029920665.1.
- ATP + UMP <=> ADP + UDP in the cytosol. UMP kinase (EC 2.7.4.4), encoded by WP_029918693.1 or WP_029920578.1.
- UTP + Flavodoxin (reduced) - obsolete => DUTP + H2O + Flavodoxin (oxidized) - obsolete in the cytosol. Ribonucleoside-triphosphate reductase (UTP) (flavodoxin), no gene assigned.
- ATP + H+ + Nicotinate D-ribonucleotide <=> Deamino-NAD+ + Diphosphate in the cytosol. Nicotinate-nucleotide adenylyltransferase (EC 2.7.7.18), encoded by WP_036517256.1.
- H2O + Xanthosine 5'-phosphate => Phosphate + Xanthosine in the periplasm. 5'-nucleotidase (XMP) (EC 3.1.3.5), encoded by WP_051749044.1.
- H2O + IMP => Inosine + Phosphate in the periplasm. 5'-nucleotidase (IMP) (EC 3.1.3.5), encoded by WP_051749044.1.
- H2O + UMP => Phosphate + Uridine in the periplasm. 5'-nucleotidase (UMP) (EC 3.1.3.5), encoded by WP_051749044.1.
- DCMP + H2O => Deoxycytidine + Phosphate in the periplasm. 5'-nucleotidase (dCMP) (EC 3.1.3.89), encoded by WP_051749044.1.
- CMP + H2O => Cytidine + Phosphate in the cytosol. 5'-nucleotidase (CMP) (EC 3.1.3.91), encoded by WP_029920665.1.
- CMP + H2O => Cytidine + Phosphate in the periplasm. 5'-nucleotidase (CMP) (EC 3.1.3.91), encoded by WP_051749044.1.
- DTMP + H2O => Phosphate + Thymidine in the periplasm. 5'-nucleotidase (dTMP) (EC 3.1.3.89), encoded by WP_051749044.1.
- DAMP + H2O => Deoxyadenosine + Phosphate in the periplasm. 5'-nucleotidase (dAMP) (EC 3.1.3.89), encoded by WP_051749044.1.
- AMP + H2O => Adenosine + Phosphate in the cytosol. 5'-nucleotidase (AMP) (EC 3.1.3.5), encoded by WP_029920665.1.
- Adenosine + ATP => ADP + AMP + H+ in the cytosol. Adenosine kinase (EC 2.7.1.74), encoded by WP_029921877.1 or WP_029922896.1.
- AMP + H2O => Adenosine + Phosphate in the periplasm. 5'-nucleotidase (AMP) (EC 3.1.3.5), encoded by WP_051749044.1.
- DGMP + H2O => Deoxyguanosine + Phosphate in the periplasm. 5'-nucleotidase (dGMP) (EC 3.1.3.89), encoded by WP_051749044.1.
- GMP + H2O => Guanosine + Phosphate in the periplasm. 5'-nucleotidase (GMP) (EC 3.1.3.5), encoded by WP_051749044.1.
- GTP + H2O => GMP + H+ + Diphosphate in the cytosol. Nucleoside triphosphate pyrophosphorylase (gtp) (EC 3.6.1.8), encoded by WP_029920589.1 or WP_084182764.1.
- ATP + H2O => AMP + H+ + Diphosphate in the cytosol. Nucleoside triphosphate pyrophosphorylase (atp) (EC 3.6.1.8), encoded by WP_029920589.1.
- ADP + Reduced thioredoxin => DADP + H2O + Oxidized thioredoxin in the cytosol. Ribonucleoside-diphosphate reductase (ADP) (EC 1.17.4.1), encoded by WP_029919677.1 or WP_029922536.1 or WP_029922602.1 or (WP_029919167.1 and WP_029919168.1).
- ATP + DAMP <=> ADP + DADP in the cytosol. Deoxyadenylate kinase (EC 2.7.4.3), encoded by WP_029919897.1 or WP_029921877.1 or WP_029922778.1.
- ATP + DADP <=> ADP + DATP in the cytosol. Nucleoside-diphosphate kinase (ATP:dADP) (EC 2.7.4.6), encoded by WP_029920934.1.
- DATP + H+ + H2O => DITP + Ammonium in the cytosol. DATP amine hydrolysis (spontaneous), spontaneous (no gene).
- DITP + H2O => DIMP + H+ + Diphosphate in the cytosol. Nucleoside triphosphate pyrophosphorylase (ditp) (EC 3.6.1.66), encoded by WP_029921722.1.
- DIMP + H2O => Deoxyinosine + Phosphate in the cytosol. 5'-nucleotidase (dIMP), encoded by WP_029920665.1.
- DATP + H2O => DAMP + H+ + Diphosphate in the cytosol. Nucleoside triphosphate pyrophosphorylase (datp) (EC 3.6.1.19), encoded by WP_029920589.1.
- DAMP + H2O => Deoxyadenosine + Phosphate in the cytosol. 5'-nucleotidase (dAMP) (EC 3.1.3.89), encoded by WP_029920665.1.
- GDP + Reduced thioredoxin => DGDP + H2O + Oxidized thioredoxin in the cytosol. Ribonucleoside-diphosphate reductase (GDP) (EC 1.17.4.1), encoded by WP_029919677.1 or WP_029922536.1 or WP_029922602.1 or (WP_029919167.1 and WP_029919168.1).
- ATP + DGMP <=> ADP + DGDP in the cytosol. Deoxyguanylate kinase (dGMP:ATP) (EC 2.7.4.8), encoded by WP_051749173.1.
- ATP + DGDP <=> ADP + DGTP in the cytosol. Nucleoside-diphosphate kinase (ATP:dGDP) (EC 2.7.4.6), encoded by WP_029920934.1.
- DGTP + H2O => DGMP + H+ + Diphosphate in the cytosol. Nucleoside triphosphate pyrophosphorylase (dgtp) (EC 3.6.1.19), encoded by WP_029920589.1 or WP_084182764.1.
- DGMP + H2O => Deoxyguanosine + Phosphate in the cytosol. 5'-nucleotidase (dGMP) (EC 3.1.3.89), encoded by WP_029920665.1.
- DGTP + H2O => Deoxyguanosine + Inorganic triphosphate in the cytosol. Nucleoside triphosphate tripolyhydrolase (EC 3.1.5.1), encoded by WP_029919838.1.
- Reduced thioredoxin + UDP => DUDP + H2O + Oxidized thioredoxin in the cytosol. Ribonucleoside-diphosphate reductase (UDP) (EC 1.17.4.1), encoded by WP_029919677.1 or WP_029922536.1 or WP_029922602.1 or (WP_029919167.1 and WP_029919168.1).